Organism: Streptomyces gardneri. Proteins placed by automatic annotation (unreviewed entries).

Member: thymidylate synthase (FAD) (EC 2.1.1.148). Genes: thyX (SGA01_64400, A0A4Y3RTS7)
  dUMP + (6R)-5,10-methylene-5,6,7,8-tetrahydrofolate + NADPH + H(+) = dTMP + (6S)-5,6,7,8-tetrahydrofolate + NADP(+) [RHEA:29043]

Pathway: dTTP biosynthesis (pyrimidine metabolism) in Streptomyces gardneri.
